PpGpp biosynthesis in Cellulomonas xylanilytica

Class: Purine metabolism. Proteins placed by automatic annotation (unreviewed entries).

Sub-pathway: ppGpp from GTP
Step 1 of 2: GTP diphosphokinase (EC 2.7.6.5). Genes: relA (CXY01_04620, A0A510UZ48)
  GTP + ATP = guanosine 3'-diphosphate 5'-triphosphate + AMP [RHEA:22088]
